Clusters of the STRING functional association network
Organism: Helianthus annuus
Each line gives the genes, then the name.

A0A251SKC8, CHIT3, A0A251TY81, A0A251UCM0, A0A251V0R5, A0A251VJI0 -> Beta-glucanase activity, and Chitinase Cts1-like
A0A251RR62, A0A251RUY8, A0A251S7R6, A0A251SAW7, A0A251SQU3, A0A251VH87 -> Protein WVD2-like 7, and Hydrogen peroxide
A0A251SK58, A0A251SNY4, ENS, A0A251TVI3, A0A251U8Y9, CBP20, A0A251V3G8, A0A251VE17 -> Nuclear cap binding complex, and Phosphorylated adapter RNA export protein
A0A251S042, A0A251SDZ8, A0A251SIL7, A0A251SNG7, A0A251T9F8, A0A251TAS7, A0A251TL74, A0A251TP42, CHIT, A0A251U590, CHID, A0A251UA97, A0A251UB17, A0A251UHB3, A0A251UJQ2, A0A251UYF4, CHIA, A0A251VCR4, A0A251VDM4, A0A251VEC4, A0A251VLE7 -> Chitinase class I, and Pat1-like
A0A251SDZ8, A0A251TAS7, CHIT, A0A251U590, CHID, A0A251UA97, A0A251UB17, A0A251UJQ2, CHIA, A0A251VDM4, A0A251VLE7 -> Mixed, incl. Chitinase class I, and Pat1-like
A0A251SDZ8, A0A251U590, A0A251UA97, A0A251UB17, A0A251UJQ2, A0A251VLE7 -> Chitinase class I, and Response to ozone
A0A251S042, A0A251TP42, A0A251UHB3, A0A251UYF4, A0A251VCR4, A0A251VEC4 -> Pat1-like, and Chitin-binding, type 1, conserved site
A0A251S3H6, VND1, A0A251TS48, A0A251V6H4, A0A251VDT2 -> Positive regulation of cell wall organization or biogenesis, and Prolamin-like
A0A251RL92, A0A251RV08, A0A251RV34, A0A251RVA5, A0A251RWV8, A0A251S143, A0A251S160, A0A251S2F8, A0A251S9G3, A0A251SAN7, ATPAP22, A0A251SG79, A0A251SHR7, ATPAP16, ATPAP25, A0A251SSA3, ATPAP26, ATPAP29, A0A251T4G7, ATPAP14, A0A251T7Y4, A0A251T808, A0A251T8B2, A0A251T8C6, ATPAP18, ATPAP23, A0A251TGS8, A0A251TN46, A0A251TP24, A0A251TPP6, A0A251TXF5, ATPAP27, ATPAP15, A0A251U9Q9, A0A251UF34, A0A251US42, A0A251USC3, A0A251USE0, A0A251USX0, A0A251UXW7, A0A251V2W9, ATPAP28, PPAF2, A0A251VAQ9, A0A251VCX7, A0A251VEW2, A0A251VF58, A0A251VNS9, ATPAP20 -> Acid phosphatase activity, and Gamma-glutamylaminecyclotransferase
A0A251RV08, A0A251RV34, A0A251RVA5, A0A251RWV8, A0A251S143, A0A251S2F8, A0A251S9G3, A0A251SAN7, ATPAP22, A0A251SG79, ATPAP25, A0A251SSA3, ATPAP26, A0A251T4G7, ATPAP18, ATPAP23, A0A251TN46, A0A251TP24, A0A251TPP6, A0A251TXF5, ATPAP27, A0A251UF34, A0A251US42, A0A251USC3, A0A251USE0, A0A251USX0, A0A251UXW7, A0A251V2W9, PPAF2, A0A251VCX7, A0A251VEW2, A0A251VF58, A0A251VNS9, ATPAP20 -> Purple acid Phosphatase, N-terminal domain, and Dynamin
A0A251RV08, A0A251RV34, A0A251RVA5, A0A251RWV8, A0A251S143, A0A251S2F8, A0A251S9G3, A0A251SG79, ATPAP25, A0A251SSA3, A0A251T4G7, ATPAP18, ATPAP23, A0A251TN46, A0A251TP24, A0A251TPP6, ATPAP27, A0A251UF34, A0A251US42, A0A251USE0, A0A251USX0, A0A251V2W9, PPAF2, A0A251VCX7, A0A251VEW2, A0A251VF58, A0A251VNS9, ATPAP20 -> Purple acid Phosphatase, N-terminal domain, and Dynamin
A0A251RV08, A0A251RV34, A0A251RVA5, A0A251RWV8, A0A251S2F8, A0A251S9G3, A0A251SG79, ATPAP25, A0A251SSA3, A0A251T4G7, ATPAP18, ATPAP23, A0A251TN46, A0A251TPP6, ATPAP27, A0A251UF34, A0A251US42, A0A251V2W9, PPAF2, A0A251VEW2, A0A251VNS9, ATPAP20 -> Purple acid phosphatase, N-terminal, and Beta-hexosaminidase
A0A251RV34, A0A251RVA5, A0A251S2F8, A0A251S9G3, A0A251SG79, A0A251SSA3, A0A251T4G7, ATPAP18, ATPAP23, A0A251TN46, A0A251TPP6, ATPAP27, A0A251US42, A0A251V2W9, PPAF2, A0A251VNS9, ATPAP20 -> Purple acid phosphatase, N-terminal
A0A251S2F8, A0A251S9G3, A0A251SG79, A0A251SSA3, A0A251T4G7, ATPAP18, ATPAP23, A0A251US42, A0A251V2W9, A0A251VNS9, ATPAP20 -> Purple acid phosphatase, N-terminal, and Beta-hexosaminidase
A0A251S9G3, A0A251T4G7, ATPAP18, ATPAP23, A0A251US42, A0A251VNS9 -> Purple acid Phosphatase, N-terminal domain, and Beta-hexosaminidase
A0A251S160, A0A251SHR7, ATPAP16, ATPAP29, ATPAP14, A0A251T7Y4, A0A251T8B2, A0A251T8C6, ATPAP15, A0A251U9Q9, ATPAP28 -> Probable inactive purple acid phosphatase 14/16/28/29, and Protein of unknown function DUF1499
A0A251S160, A0A251SHR7, ATPAP16, A0A251T8B2, ATPAP15, A0A251U9Q9 -> Mixed, incl. Probable inactive purple acid phosphatase 14/16/28/29, and Protein of unknown function DUF1499
A0A251RUJ4, PTAC2, A0A251S9R3, PTAC3, A0A251SPG1, A0A251ST59, A0A251T0B7, A0A251T1K6, A0A251T3U9, A0A251T444, CITX2, A0A251TDU7, A0A251TG71, VLN3, A0A251TKY9, PTAC12, A0A251TM05, A0A251TN86, A0A251U205, A0A251U797, A0A251UE22, A0A251UET2, A0A251UEZ9, A0A251UHT8, VLN5, A0A251UPS3, PDE312, A0A251UU47, A0A251UWQ6, PTAC14, A0A251V1C7, A0A251VAR6, PAP1-2, A0A251VHK1, A0A251VN85, A0A251VPT6 -> Mixed, incl. Chloroplast nucleoid, and Villin headpiece domain
A0A251RUJ4, PTAC2, A0A251S9R3, PTAC3, A0A251SPG1, A0A251T1K6, A0A251T3U9, A0A251T444, CITX2, A0A251TDU7, VLN3, A0A251TKY9, PTAC12, A0A251TM05, A0A251U205, A0A251U797, A0A251UEZ9, A0A251UHT8, VLN5, A0A251UPS3, PDE312, A0A251UU47, PTAC14, A0A251VAR6, PAP1-2, A0A251VHK1, A0A251VN85, A0A251VPT6 -> Mixed, incl. Plastid transcription, and Villin headpiece domain
A0A251RUJ4, PTAC2, PTAC3, A0A251SPG1, A0A251T1K6, CITX2, PTAC12, A0A251TM05, A0A251U797, A0A251UEZ9, A0A251UHT8, A0A251UPS3, PDE312, PTAC14, A0A251VAR6, PAP1-2, A0A251VHK1, A0A251VPT6 -> Plastid transcription, and Thioredoxin-like fold domain-containing protein MRL7/MRL7L
PTAC2, PTAC3, CITX2, PTAC12, A0A251TM05, A0A251UEZ9, A0A251UHT8, A0A251UPS3, PDE312, PTAC14, PAP1-2, A0A251VHK1 -> Plastid transcription, and Thioredoxin-like domain
PTAC2, PTAC3, CITX2, PTAC12, A0A251UHT8, PDE312, PTAC14 -> Plastid transcription, and Thioredoxin-like domain
A0A251S9R3, A0A251T444, A0A251TKY9, A0A251U205, A0A251UU47, A0A251VN85 -> Villin headpiece domain, and Purple acid phosphatase, Fn3-like domain
A0A251ST59, A0A251T0B7, A0A251UE22, A0A251UET2, A0A251V1C7 -> Pentatricopeptide repeat-containing protein At4g14850-like, plant
P21, A0A251RLJ6, A0A251RLN8, 6FEH, A0A251RLY8, A0A251RPI2, A0A251RPK1, A0A251RQ48, A0A251RQV4, ATOSM34, A0A251SIE8, A0A251SIJ2, A0A251SK66, A0A251SSI4, A0A251SST9, PYRC1, A0A251TDH1, A0A251TIP3, A0A251TK08, A0A251TKS3, CHI1, CHIX, A0A251U534, A0A251U5Q0, MNP, A0A251UEP0, A0A251UEP5, LSPI, A0A251UFI8, A0A251UUM2, A0A251UVH1, A0A251UWY8, SRPP, A0A251V3H3, A0A251VBF9, A0A251VBG4, ALL13, NCS2, A0A251VHV7, A0A251VJK0, VH1 -> Mixed, incl. Soybean trypsin inhibitor (Kunitz) family of protease inhibitors, and Thaumatin, conserved site
P21, A0A251RLJ6, A0A251RLN8, 6FEH, A0A251RLY8, A0A251RPI2, A0A251RPK1, A0A251RQ48, A0A251RQV4, ATOSM34, A0A251SIE8, A0A251SIJ2, A0A251SST9, PYRC1, A0A251TIP3, A0A251TK08, A0A251TKS3, CHI1, CHIX, A0A251U534, A0A251U5Q0, MNP, A0A251UEP0, A0A251UEP5, LSPI, A0A251UFI8, A0A251UUM2, A0A251UVH1, A0A251UWY8, SRPP, A0A251V3H3, A0A251VBG4, ALL13, NCS2, A0A251VJK0, VH1 -> Mixed, incl. Soybean trypsin inhibitor (Kunitz) family of protease inhibitors, and Thaumatin, conserved site
P21, A0A251RLJ6, A0A251RLN8, 6FEH, A0A251RLY8, A0A251RPI2, A0A251RPK1, A0A251RQ48, A0A251RQV4, ATOSM34, A0A251SIE8, A0A251SIJ2, PYRC1, A0A251TIP3, CHI1, CHIX, A0A251U534, A0A251U5Q0, MNP, A0A251UEP0, A0A251UEP5, LSPI, A0A251UFI8, A0A251UVH1, A0A251UWY8, SRPP, A0A251V3H3, A0A251VBG4, ALL13, NCS2, VH1 -> Mixed, incl. Soybean trypsin inhibitor (Kunitz) family of protease inhibitors, and Thaumatin, conserved site
P21, A0A251RLJ6, A0A251RLN8, A0A251RLY8, A0A251RPI2, A0A251RQ48, A0A251RQV4, ATOSM34, A0A251SIE8, A0A251SIJ2, PYRC1, A0A251TIP3, CHIX, A0A251U534, A0A251UEP5, LSPI, A0A251UFI8, A0A251UWY8, A0A251V3H3, A0A251VBG4, NCS2 -> Mixed, incl. Soybean trypsin inhibitor (Kunitz) family of protease inhibitors, and Thaumatin, conserved site
P21, A0A251RLJ6, A0A251RLN8, A0A251RLY8, A0A251RPI2, A0A251RQ48, A0A251RQV4, ATOSM34, PYRC1, A0A251TIP3, CHIX, A0A251UFI8, A0A251UWY8, A0A251V3H3, A0A251VBG4, NCS2 -> Mixed, incl. Thaumatin, conserved site, and Chitin-binding
P21, A0A251RLJ6, A0A251RLN8, A0A251RLY8, A0A251RQV4, PYRC1, A0A251TIP3, CHIX, A0A251V3H3, A0A251VBG4, NCS2 -> Mixed, incl. Thaumatin, conserved site, and Protein SENSITIVE TO PROTON RHIZOTOXICITY 1/2
A0A251RLJ6, A0A251RLN8, PYRC1, A0A251TIP3, CHIX -> Chitin-binding, and Thaumatin, conserved site
6FEH, A0A251RPK1, CHI1, A0A251U5Q0, MNP, SRPP, ALL13, VH1 -> Mixed, incl. Beta-fructofuranosidase, N-terminal domain, and GATA transcription factor 18/19/20
A0A251RLS0, A0A251RVP5, A0A251RWA0, A0A251S351, A0A251S625, CYL1, A0A251S8L4, A0A251S9M4, A0A251SDV0, A0A251SFH1, TTN9, A0A251SLS6, NDP1, A0A251T342, A0A251T3F1, A0A251TAJ0, At17.1, A0A251TTX4, A0A251TZY7, A0A251U0H7, A0A251U102, A0A251U296, A0A251U309, A0A251UEN2, EMB975, A0A251UMR7, A0A251UN88, A0A251V027, A0A251V6W6, A0A251VK36 -> Mixed, incl. Lysosomal transport, and Alpha-N-acetylglucosaminidase
A0A251RLS0, A0A251RVP5, A0A251RWA0, A0A251S351, A0A251S8L4, TTN9, A0A251SLS6, A0A251TAJ0, A0A251U296, A0A251U309, A0A251V027, A0A251VK36 -> Mixed, incl. Endosperm development, and Intron splicing facilitator CRS1/CFM2/CFM3
A0A251RLS0, A0A251S351, A0A251S8L4, A0A251SLS6, A0A251TAJ0, A0A251VK36 -> Mixed, incl. Intron splicing facilitator CRS1/CFM2/CFM3, and Endosperm development
A0A251S625, CYL1, A0A251S9M4, A0A251SDV0, A0A251SFH1, A0A251TZY7, A0A251U0H7, A0A251U102, A0A251UMR7, A0A251V6W6 -> Alpha-N-acetylglucosaminidase, and Heparan-alpha-glucosaminide N-acetyltransferase, catalytic domain
A0A251S625, CYL1, A0A251S9M4, A0A251U0H7, A0A251V6W6 -> Alpha-N-acetylglucosaminidase, N-terminal, and Heparan-alpha-glucosaminide N-acetyltransferase, catalytic domain
A0A251RPS4, A0A251RX52, A0A251RXM5, NPQ7, GTG1, A0A251S099, A0A251S265, A0A251S4P4, A0A251S9X3, A0A251SCM9, GCL1, A0A251SJ86, A0A251SNT6, A0A251SQQ6, A0A251T209, A0A251TBT8, ZW18, A0A251TDR0, A0A251TF04, NPQ6, A0A251TGH4, A0A251THI5, A0A251TMN2, TFIIIA, A0A251TUZ8, A0A251TZ28, A0A251TZ35, A0A251UAZ4, A0A251UDJ7, A0A251UG43, A0A251UJX9, A0A251UMS0, A0A251UP58, A0A251UQ59, GCR2, A0A251UST4, A0A251UTG4, A0A251V732, A0A251V7Z8, A0A251VEU4, A0A251VHG1, A0A251VHL2, A0A251VIJ5, A0A251VIW7, A0A251VM87, A0A251VNA3, A0A251VNE3, A0A251VNF3, A0A251VPD1, A0A251VQH5 -> Mixed, incl. G protein-coupled receptor activity, and Sulfotransferase domain
A0A251RPS4, A0A251RX52, A0A251RXM5, NPQ7, GTG1, A0A251S099, A0A251S265, A0A251S4P4, A0A251S9X3, A0A251SCM9, GCL1, A0A251SJ86, A0A251SNT6, A0A251SQQ6, A0A251T209, A0A251TBT8, ZW18, A0A251TDR0, A0A251TF04, NPQ6, A0A251TGH4, A0A251THI5, TFIIIA, A0A251TUZ8, A0A251TZ35, A0A251UAZ4, A0A251UDJ7, A0A251UG43, A0A251UJX9, A0A251UMS0, A0A251UP58, A0A251UQ59, GCR2, A0A251UST4, A0A251UTG4, A0A251V732, A0A251V7Z8, A0A251VEU4, A0A251VHG1, A0A251VHL2, A0A251VIJ5, A0A251VIW7, A0A251VQH5 -> Mixed, incl. G protein-coupled receptor activity, and DM13 domain
A0A251RPS4, A0A251RXM5, A0A251S099, A0A251S265, A0A251S9X3, A0A251SCM9, A0A251SJ86, A0A251SNT6, A0A251T209, A0A251TBT8, ZW18, A0A251TF04, TFIIIA, A0A251TUZ8, A0A251UAZ4, A0A251UG43, A0A251UJX9, A0A251UMS0, A0A251UP58, A0A251UST4, A0A251V732, A0A251V7Z8, A0A251VEU4, A0A251VQH5 -> Mostly uncharacterized, incl. DM13 domain, and 5S rDNA binding
